MapMan bin: Coenzyme metabolism > tetrapyrrol biosynthesis
Species: Cardamine hirsuta
Database: MapMan bin assignment (PLAZA 5.0)
Identifier: 7.12
Parent bin: Coenzyme metabolism
Child terms with annotated genes: Coenzyme metabolism > tetrapyrrol biosynthesis > 5-aminolevulinic acid formation (6); Coenzyme metabolism > tetrapyrrol biosynthesis > uroporphyrinogen III formation (4); Coenzyme metabolism > tetrapyrrol biosynthesis > siroheme biosynthesis (2); Coenzyme metabolism > tetrapyrrol biosynthesis > protoporphyrin IX formation (4); Coenzyme metabolism > tetrapyrrol biosynthesis > heme biosynthesis and modification (7)

Coenzyme metabolism > tetrapyrrol biosynthesis > 5-aminolevulinic acid formation (6):
CARHR010060, CARHR277440, CARHR053630, CARHR097080, CARHR277960, CARHR088970

Coenzyme metabolism > tetrapyrrol biosynthesis > uroporphyrinogen III formation (4):
- CARHR035900
- CARHR050650
- CARHR062800
- CARHR204850

Coenzyme metabolism > tetrapyrrol biosynthesis > siroheme biosynthesis (2):
- CARHR213670
- CARHR040200

Coenzyme metabolism > tetrapyrrol biosynthesis > protoporphyrin IX formation (4):
CARHR002850 CARHR089870 CARHR135610 CARHR249980

Coenzyme metabolism > tetrapyrrol biosynthesis > heme biosynthesis and modification (7):
CARHR062720, CARHR083510, CARHR115270, CARHR118570, CARHR123740, CARHR187280, CARHR284210
